Organism: Pediculus humanus corporis. Proteins placed by automatic annotation (unreviewed entries).

Other members. Genes: 8236361 (E0VXJ5)

Pathway: dopamine biosynthesis (catecholamine biosynthesis) in Pediculus humanus corporis.
